Enzyme: Rnf208
Organism: Mus musculus (translated from human by orthology)
Modification: ubiquitination
Protein name: RING finger protein 208

Substrates and sites (the sources may list a subunit or partner of the modifying enzyme):
1. Vim: Lys97 [SIGNOR; PMID 31862882]